A KEGG organism pathway
Organism: Pseudodesulfovibrio indicus (Prokaryotes > Bacteria > Thermodesulfobacteriota > Pseudodesulfovibrio)
The steps and any description are KEGG's general ones. This genome's genes are matched to them by orthology.
Only part of this genome's gene assignments is listed here.

## Interactions and regulation (reference wiring, genes placed by orthology)
Key: -> activation, -| inhibition, => induced expression, =| repressed expression, --- binding, -+- dissociation, ..> indirect effect, -/- lost interaction, ... state change.
AWY79_12430 [iscS] -> AWY79_01980 [tusA]
AWY79_12430 [iscS] -> AWY79_07740 [moeB]

## Genes
AWY79_06065: tRNA(5-methylaminomethyl-2-thiouridylate) methyltransferase [K00566; EC 2.8.1.13]
AWY79_15010: tRNA-specific 2-thiouridylase [K00566; EC 2.8.1.13]
AWY79_11130: cyclic pyranopterin monophosphate synthase accessory protein [K03637; EC 4.6.1.17]
AWY79_01980: preprotein translocase subunit TatB [K04085; EC 2.8.1.-]
AWY79_12430: cysteine desulfurase NifS [K04487; EC 2.8.1.7]
AWY79_07740: thiamine/molybdopterin biosynthesis protein [K21029; EC 2.7.7.80]

This pathway is Sulfur relay system - Pseudodesulfovibrio indicus.
KEGG pathway dej04122
Class: Genetic Information Processing > Folding, sorting and degradation

Ubiquitin and ubiquitin-like proteins (Ubls) are signalling messengers that control many cellular functions, such as cell proliferation, apoptosis, and DNA repair. It is suggested that Ub-protein modification evolved from prokaryotic sulfurtransfer systems. Molybdenum cofactor (Moco) and thiamin are sulfur-containing cofactors whose biosynthesis includes a key sulfur transfer step that uses unique sulfur carrier proteins, MoaD and ThiS. Ubiquitin, MoaD, and ThiS are all structurally related proteins whose C-termini are activated through adenylation by homologous E1-like enzymes. s2T biosynthesis may share similar chemistry with Moco and thiamin synthesis. In Saccharomyces cerevisiae, Urm1 and Uba4 function as part of a ubl protein conjugation system, though they have sequence homology to bacterial sulfur-transfer enzymes and the ability to function in sulfur transfer.
